tRNA modification in Bacteroides thetaiotaomicron VPI-5482

Genome GCF_000011065.1 (Bacteroidota); 37 of 67 orthologous groups present.

- DusA, tRNA-dihydrouridine synthase (COG0042; EC 1.3.1.91): BT_RS15580 (WP_011108618.1, 330 aa), BT_RS16840 (WP_008767537.1, 314 aa)
  (1) 5,6-dihydrouridine(20) in tRNA + NADP(+) = uridine(20) in tRNA + NADPH + H(+). (2) 5,6-dihydrouridine(20) in tRNA + NAD(+) = uridine(20) in tRNA + NADH + H(+)
- MiaA, tRNA A37 N6-isopentenylltransferase MiaA (COG0324; EC 2.5.1.75): BT_RS21200 (WP_008759877.1, 308 aa), BT_RS21825 (WP_008759993.1, 306 aa)
  adenosine(37) in tRNA + dimethylallyl diphosphate = N(6)-dimethylallyladenosine(37) in tRNA + diphosphate
- MiaB, tRNA A37 methylthiotransferase MiaB (COG0621; EC 2.8.4.3): BT_RS04590 (WP_008765734.1, 436 aa), BT_RS10900 (WP_008763943.1, 443 aa), BT_RS16175 (WP_008767433.1, 455 aa)
  N(6)-dimethylallyladenosine(37) in tRNA + (sulfur carrier)-SH + AH2 + 2 S-adenosyl-L-methionine = 2-methylsulfanyl-N(6)-dimethylallyladenosine(37) in tRNA + (sulfur carrier)-H + 5'-deoxyadenosine + L-methionine + A + S-adenosyl-L-homocysteine + 2 H(+)
- TsaB, tRNA A37 threonylcarbamoyladenosine modification protein TsaB (COG1214): BT_RS10165 (WP_008766373.1, 231 aa)
- TsaC, tRNA A37 threonylcarbamoyladenosine synthetase subunit TsaC/SUA5/YrdC (COG0009; EC 2.7.7.87): BT_RS19895 (WP_011109029.1, 187 aa), BT_RS20835 (WP_008761010.1, 204 aa)
  L-threonine + hydrogencarbonate + ATP = L-threonylcarbamoyladenylate + diphosphate + H2O
- TsaD, tRNA A37 threonylcarbamoyltransferase TsaD (COG0533; EC 2.3.1.234): BT_RS04630 (WP_011107518.1, 339 aa)
  L-threonylcarbamoyladenylate + adenosine(37) in tRNA = N(6)-L-threonylcarbamoyladenosine(37) in tRNA + AMP + H(+)
- TsaE, tRNA A37 threonylcarbamoyladenosine biosynthesis protein TsaE (COG0802): BT_RS11165 (WP_008759702.1, 137 aa)
- TcdA, tRNA A37 threonylcarbamoyladenosine dehydratase (COG1179): BT_RS18360 (WP_011108916.1, 238 aa)
- TrmB, tRNA G46 N7-methylase TrmB (COG0220; EC 2.1.1.33): BT_RS19655 (WP_032840567.1, 252 aa)
  guanosine(46) in tRNA + S-adenosyl-L-methionine = N(7)-methylguanosine(46) in tRNA + S-adenosyl-L-homocysteine
- TrmD, tRNA G37 N-methylase TrmD (COG0336; EC 2.1.1.228): BT_RS04475 (WP_008765722.1, 225 aa)
  guanosine(37) in tRNA + S-adenosyl-L-methionine = N(1)-methylguanosine(37) in tRNA + S-adenosyl-L-homocysteine + H(+)
- MnmA, tRNA U34 2-thiouridine synthase MnmA/TrmU, contains the PP-loop ATPase domain (COG0482; EC 2.8.1.13): BT_RS00765 (WP_011107145.1, 355 aa), BT_RS16980 (WP_008767559.1, 369 aa), BT_RS19625 (WP_008764148.1, 362 aa)
  S-sulfanyl-L-cysteinyl-[protein] + uridine(34) in tRNA + AH2 + ATP = 2-thiouridine(34) in tRNA + L-cysteinyl-[protein] + A + AMP + diphosphate + H(+)
- MnmC, tRNA U34 5-methylaminomethyl-2-thiouridine-forming methyltransferase MnmC (COG4121; EC 2.1.1.61): BT_RS16465 (WP_011108715.1, 240 aa)
  5-aminomethyl-2-thiouridine(34) in tRNA + S-adenosyl-L-methionine = 5-methylaminomethyl-2-thiouridine(34) in tRNA + S-adenosyl-L-homocysteine + H(+)
- MnmE, tRNA U34 5-carboxymethylaminomethyl modifying GTPase MnmE/TrmE (COG0486): BT_RS22940 (WP_011109330.1, 465 aa)
- MnmG, tRNA U34 5-carboxymethylaminomethyl modifying enzyme MnmG/GidA (COG0445): BT_RS16555 (WP_008762875.1, 628 aa)
- PcnB, tRNA nucleotidyltransferase/poly(A) polymerase (COG0617; EC 2.7.7.72): BT_RS10005 (WP_162303110.1, 477 aa)
  a tRNA precursor + 2 CTP + ATP = a tRNA with a 3' CCA end + 3 diphosphate
- QueA, S-adenosylmethionine:tRNA-ribosyltransferase-isomerase (queuine synthetase) (COG0809; EC 2.4.99.17): BT_RS16270 (WP_008762821.1, 352 aa), BT_RS20045 (WP_008760889.1, 406 aa)
  7-aminomethyl-7-carbaguanosine(34) in tRNA + S-adenosyl-L-methionine = epoxyqueuosine(34) in tRNA + adenine + L-methionine + 2 H(+)
- QueC, 7-cyano-7-deazaguanine synthase (queuosine biosynthesis) (COG0603; EC 6.3.4.20): BT_RS07920 (WP_008762201.1, 219 aa)
  7-carboxy-7-carbaguanine + NH4(+) + 2 ATP = 7-cyano-7-carbaguanine + 2 AMP + 2 diphosphate + 2 H(+)
- QueD, 6-pyruvoyl-tetrahydropterin synthase (COG0720; EC 4.1.2.50): BT_RS22460 (WP_008764612.1, 124 aa)
  7,8-dihydroneopterin 3'-triphosphate + H2O = 6-carboxy-5,6,7,8-tetrahydropterin + triphosphate + acetaldehyde + 2 H(+)
- QueE, 7-carboxy-7-deazaguanine synthase NrdG/QueE (COG0602; EC:4.3.99.3): BT_RS10125 (WP_011108083.1, 164 aa), BT_RS22465 (WP_032840540.1, 181 aa)
  6-carboxy-5,6,7,8-tetrahydropterin + H(+) = 7-carboxy-7-carbaguanine + NH4(+)
- QueFC, NADPH-dependent 7-cyano-7-deazaguanine reductase QueF, C-terminal domain (COG0780; EC 1.7.1.13): BT_RS07910 (WP_008762202.1, 151 aa)
  7-aminomethyl-7-carbaguanine + 2 NADP(+) = 7-cyano-7-carbaguanine + 2 NADPH + 3 H(+)
- QueG, Epoxyqueuosine reductase QueG (queuosine biosynthesis) (COG1600; EC 1.17.99.6): BT_RS11855 (WP_009127818.1, 220 aa), BT_RS16440 (WP_011108711.1, 343 aa), BT_RS20910 (WP_011109129.1, 226 aa)
  epoxyqueuosine(34) in tRNA + AH2 = queuosine(34) in tRNA + A + H2O
- SpoU, tRNA G18 (ribose-2'-O)-methylase SpoU (COG0566; EC 2.1.1.34): BT_RS04055 (WP_008761499.1, 252 aa), BT_RS06885 (WP_008762416.1, 247 aa), BT_RS16025 (WP_008762785.1, 175 aa), BT_RS22760 (WP_011109300.1, 266 aa)
  guanosine(18) in tRNA + S-adenosyl-L-methionine = 2'-O-methylguanosine(18) in tRNA + S-adenosyl-L-homocysteine + H(+)
- TadA, tRNA(Arg) A34 adenosine deaminase TadA (COG0590; EC 3.5.4.33): BT_RS01570 (WP_008760614.1, 156 aa), BT_RS11300 (WP_008759603.1, 146 aa)
  adenosine(34) in tRNA + H2O + H(+) = inosine(34) in tRNA + NH4(+)
- RluF, tRNA(Tyr)-35 pseudouridylate synthase RluF (COG1187): BT_RS19555 (WP_008760797.1, 496 aa)
- Tgt, Queuine/archaeosine tRNA-ribosyltransferase (COG0343; EC 2.4.2.29): BT_RS04185 (WP_008761519.1, 376 aa)
  7-aminomethyl-7-carbaguanine + guanosine(34) in tRNA = 7-aminomethyl-7-carbaguanosine(34) in tRNA + guanine
- TilS, tRNA(Ile)-lysidine synthase TilS/MesJ or tRNA-C32 2-thiocytidine synthase TtcA (COG0037; EC 6.3.4.19;EC 2.8.1.-): BT_RS08080 (WP_011107882.1, 426 aa), BT_RS22975 (WP_008764709.1, 248 aa)
  cytidine(34) in tRNA(Ile2) + L-lysine + ATP = lysidine(34) in tRNA(Ile2) + AMP + diphosphate + H(+)
- Trm4, tRNA-C34 or C48 C5-methylase Trm4/Trm9 (COG0144; EC:2.1.1.229;EC 2.1.1.-): BT_RS10345 (WP_011108106.1, 492 aa)
  5-(carboxymethyl)uridine(34) in tRNA + S-adenosyl-L-methionine = 5-(2-methoxy-2-oxoethyl)uridine(34) in tRNA + S-adenosyl-L-homocysteine
- TrmA, tRNA/tmRNA/rRNA uracil-C5-methylase, TrmA/RlmC/RlmD family (COG2265; EC 2.1.1.35;EC 2.1.1.189;EC 2.1.1.190): BT_RS03180 (WP_011107369.1, 454 aa)
  uridine(54) in tRNA + S-adenosyl-L-methionine = 5-methyluridine(54) in tRNA + S-adenosyl-L-homocysteine + H(+); uridine(747) in 23S rRNA + S-adenosyl-L-methionine = 5-methyluridine(747) in 23S rRNA + S-adenosyl-L-homocysteine + H(+); uridine(1939) in 23S rRNA + S-adenosyl-L-methionine = 5-methyluridine(1939) in 23S rRNA + S-adenosyl-L-homocysteine + H(+)
- Dcm, tRNA-C38 C5-methylase DNMT2/TRDMT1 (COG0270; EC 2.1.1.204): BT_RS23955 (WP_011109411.1, 402 aa)
  cytidine(38) in tRNA + S-adenosyl-L-methionine = 5-methylcytidine(38) in tRNA + S-adenosyl-L-homocysteine + H(+)
- CmoM, tRNA-U34 5-carboxymethoxyuridine methylase CmoM (COG2227; EC:2.1.1.-): BT_RS04275 (WP_048692954.1, 245 aa), BT_RS08005 (WP_008762145.1, 243 aa), BT_RS09460 (WP_008764105.1, 261 aa), BT_RS14080 (WP_011108474.1, 258 aa), BT_RS16245 (WP_008767448.1, 299 aa)
- TapT, tRNA-U47 aminocarboxypropyltransferase TapT (COG1187; EC:2.5.1.25): BT_RS19555 (WP_008760797.1, 496 aa)
  a uridine in tRNA + S-adenosyl-L-methionine = a 3-[(3S)-3-amino-3-carboxypropyl]uridine in tRNA + S-methyl-5'-thioadenosine + H(+)
- TrmN6, tRNA1(Val) A37 N6-methylase TrmN6 (COG4123; EC 2.1.1.223): BT_RS04195 (WP_048692148.1, 237 aa)
  adenosine(37) in tRNA1(Val) + S-adenosyl-L-methionine = N(6)-methyladenosine(37) in tRNA1(Val) + S-adenosyl-L-homocysteine + H(+)
- TrmR, tRNA 5-hydroxyU34 O-methylase TrmR/YrrM (COG4122; EC 2.1.1.-): BT_RS14405 (WP_008765299.1, 212 aa)
- Trm14, tRNA-G6 N2-methylase Trm14 (COG0116; EC 2.1.1.256): BT_RS16490 (WP_011108720.1, 489 aa)
  guanosine(6) in tRNA + S-adenosyl-L-methionine = N(2)-methylguanosine(6) in tRNA + S-adenosyl-L-homocysteine + H(+)
- TruA, tRNA-U38,U39,U40 pseudouridine synthase TruA (COG0101; EC 5.4.99.12): BT_RS21380 (WP_008764438.1, 269 aa)
  uridine(38/39/40) in tRNA = pseudouridine(38/39/40) in tRNA
- TruB, tRNA-U55 pseudouridine synthase TruB (COG0130; EC 5.4.99.25): BT_RS16265 (WP_008762820.1, 240 aa)
  uridine(55) in tRNA = pseudouridine(55) in tRNA
- Tyw1, Wyosine [tRNA(Phe)-imidazoG37] synthetase (COG0731; EC 4.1.3.44): BT_RS16040 (WP_011108683.1, 257 aa)
  N(1)-methylguanosine(37) in tRNA(Phe) + pyruvate + S-adenosyl-L-methionine = 4-demethylwyosine(37) in tRNA(Phe) + 5'-deoxyadenosine + L-methionine + CO2 + H2O
Not found in this genome: MiaE (COG4445), Bud32 (COG3642), Pcc1 (COG2892), Trm11 (COG1041), CCA1 (COG1746), Cgi121 (COG1617), Gcd14 (COG2519), Pus10 (COG1258), SEN2 (COG1676), SelU (COG2603), Tan1 (COG1818), Thg1 (COG4021), TiaS (COG1571), TmcA (COG1444), TmcAL (COG1323), Trl1 (COG5324), Trm5 (COG2520), Trm7 (COG0293), TrmFO (COG1206), TrmJ (COG0565), CmoB (COG0500), TrmK (COG2384), TrmL (COG0219), TrmO (COG1720), TrmY (COG1901), Trm1 (COG1867), Trm10 (COG2419), TruD (COG0585), Tyw3 (COG1590),  (COG2117)
